Gpx6
Organism: Mus musculus (translated from human by orthology)
Identifier: Q91WR8
Protein name: Glutathione peroxidase 6

Regulation collected from pathway and interaction resources:
- Foxp3 (Forkhead box protein P3) regulates transcription of Gpx6 [HTRIdb; PMID 20554955]
- Pou3f2 (POU domain, class 3, transcription factor 2) induces transcription of Gpx6 [ExTRI, NTNU.Curated; PMID 9706393]